JPH1: predicted functional interactions
Reactome functional interaction network. Organism: Homo sapiens.

JPH1 has a predicted functional interaction (classifier score) with JPH2 (0.91), JPH3 (0.91), TRDN (0.89).